MapMan bin: Amino acid metabolism > degradation > branched-chain amino acid > isovaleryl-CoA-dehydrogenase (IVDH)
Species: Triticum dicoccoides
Database: MapMan bin assignment (PLAZA 5.0)
Identifier: 4.2.7.3
Parent bin: Amino acid metabolism > degradation > branched-chain amino acid

Genes assigned to this bin (2):
- LOC119362841 (isovaleryl-CoA dehydrogenase, mitochondrial-like)
- TRIDC1BG011410
